Organism: Wuchereria bancrofti. Proteins placed by automatic annotation (unreviewed entries).

Sub-pathway: UDP-alpha-D-xylose from UDP-alpha-D-glucuronate
Step 1 of 1: UDP-glucuronate decarboxylase (EC 4.1.1.35). Genes: WBA_LOCUS1204 (A0A3P7FAJ5)
  UDP-alpha-D-glucuronate + H(+) = UDP-alpha-D-xylose + CO2 [RHEA:23916]

Pathway: UDP-alpha-D-xylose biosynthesis (nucleotide-sugar biosynthesis) in Wuchereria bancrofti.
